Lipid metabolism
Populus trichocarpa, MapMan bin assignment (PLAZA 5.0)

Identifier: 5
Child terms with annotated genes: Lipid metabolism > fatty acid biosynthesis (179); Lipid metabolism > glycerolipid biosynthesis (110); Lipid metabolism > galactolipid and sulfolipid biosynthesis (15); Lipid metabolism > sphingolipid biosynthesis (44); Lipid metabolism > phytosterol biosynthesis (46); Lipid metabolism > lipid A biosynthesis (6); Lipid metabolism > lipid degradation (165); Lipid metabolism > lipid trafficking (51); Lipid metabolism > lipid droplet-associated activities (30)

Lipid metabolism > fatty acid biosynthesis (179):
LOC7459493, LOC18093992, LOC18100296, LOC7476875, LOC7461670, LOC7485516, LOC7495829, LOC7484569, LOC7491973, LOC18098488, LOC18109426, LOC7459007, LOC7482443, LOC7458749, LOC7462999, LOC7473440, LOC7463109, LOC7461544, LOC18096859, LOC7478938, LOC7485241, LOC18102213, LOC7458148, LOC7458615, LOC7477063,
LOC7489345, LOC7480190, LOC7481845, LOC7473005, LOC7463140, LOC7465221, LOC7496439, LOC7495140, LOC18100632, LOC7477062, LOC18107107, LOC7464921, LOC7455212, LOC7461559, LOC7455770, LOC7490534, LOC7465326, LOC7488356, LOC7457573, LOC7480599, LOC127905084, LOC7458000, LOC7490323, LOC7461360, LOC7474079,
LOC7480928, LOC18094295, LOC18104472, LOC7491974, LOC18103461, LOC7464520, LOC7490983, LOC7483788, LOC7455716, LOC7493915, LOC7470762, LOC7461931, LOC18095021, LOC7467536, LOC7485419, Potri.010G145832, Potri.010G080000, LOC7484691, LOC7489798, LOC7461391, LOC7466043, LOC112328793, LOC7475808, LOC18104997, LOC7472466,
LOC7453937, LOC7469201, LOC7495843, LOC18098045, LOC18102502, LOC7469501, LOC18104526, LOC7469653, LOC7473323, LOC7480774, LOC7489415, LOC7478795, LOC7484292, LOC7484876, LOC7467069, LOC7455763, LOC7472449, LOC7479215, LOC18104524, LOC7489351, LOC7489279, LOC7455032, LOC7478004, LOC18099963, LOC7478523,
LOC18097331, LOC18105251, LOC112327864, LOC18096467, LOC7483273, LOC7483587, LOC7470579, LOC18103457, Potri.001G282600, LOC7458279, LOC18102505, LOC7460034, LOC7485915, LOC18098886, LOC7465263, LOC18102498, LOC18105031, LOC7485729, LOC7467517, LOC7464597, LOC7498049, LOC7487293, LOC18094769, LOC18102471, LOC7485824,
LOC18104805, Potri.014G167550, LOC7496010, LOC7476690, LOC7468142, LOC7468852, LOC7468912, LOC18095957, LOC18096940, LOC7471140, LOC7474396, LOC7488351, LOC7478782, LOC7489710, LOC7478118, LOC7458475, LOC112328828, LOC18104593, LOC18104529, LOC7466077, LOC7494803, LOC7478801, LOC7470734, LOC7467545, LOC7455216,
LOC7483979, LOC7461540, LOC18107844, LOC18100256, LOC7461223, LOC7460774, LOC7471569, LOC7477061, LOC7464027, LOC7494502, LOC127904142, LOC7468059, LOC7485903, LOC7472564, Potri.001G209900, LOC7494801, Potri.018G107700, LOC7457695, LOC7479530, Potri.019G091600, LOC127904063, LOC7484856, LOC7483981, LOC7461283, LOC18102495,
LOC7453939, LOC7464612, LOC7469058, Potri.008G048500

Lipid metabolism > glycerolipid biosynthesis (110):
- LOC7481443 (diacylglycerol O-acyltransferase 3)
- LOC7471644 (phosphatidylglycerophosphate phosphatase PTPMT1)
- LOC7468920 (glycerol-3-phosphate dehydrogenase [NAD(+)] GPDHC1, cytosolic)
- LOC7488171 (protein DGS1, mitochondrial)
- LOC7479068 (cardiolipin synthase (CMP-forming), mitochondrial)
- LOC7494089 (probable glycerol-3-phosphate acyltransferase 8)
- LOC7476647 (thiamine phosphate phosphatase-like protein)
- LOC7477450 (lipid phosphate phosphatase 2)
- LOC7461983 (phosphatidylserine decarboxylase proenzyme 1, mitochondrial)
- LOC7475782 (uncharacterized LOC7475782)
- LOC18099446 (putative lipid phosphate phosphatase 3, chloroplastic)
- Potri.006G172400
- LOC7488376 (putative lipid phosphate phosphatase 3, chloroplastic)
- LOC127905801 (probable 1-acyl-sn-glycerol-3-phosphate acyltransferase 5)
- LOC7494387 (glycerol-3-phosphate dehydrogenase [NAD(+)] 2, chloroplastic)
- LOC7489616 (CDP-diacylglycerol--glycerol-3-phosphate 3-phosphatidyltransferase 2)
- LOC18105045 (phosphatidylglycerophosphate phosphatase PTPMT2)
- LOC7479212 (probable lipid phosphate phosphatase beta)
- LOC7489388 (choline/ethanolaminephosphotransferase 1)
- LOC18100047 (ethanolamine-phosphate cytidylyltransferase)
- LOC7487969 (glycerol-3-phosphate acyltransferase 5)
- LOC7466817 (glycerol-3-phosphate acyltransferase 9)
- LOC7464795 (phosphatidylglycerophosphate phosphatase 1, chloroplastic/mitochondrial)
- LOC7479701 (probable 1-acylglycerol-3-phosphate O-acyltransferase)
- LOC18105184 (phosphatidate cytidylyltransferase 4, chloroplastic)
- LOC7483779 (lysophospholipid acyltransferase LPEAT1)
- LOC7467612 (lipid phosphate phosphatase gamma)
- LOC18097314 (phosphatidate cytidylyltransferase 2)
- LOC7482316 (1-acyl-sn-glycerol-3-phosphate acyltransferase PLS1)
- LOC7496487 (diacylglycerol O-acyltransferase 3)
- LOC7459815 (lipid phosphate phosphatase 2)
- LOC7465964 (1-acyl-sn-glycerol-3-phosphate acyltransferase BAT2, chloroplastic)
- LOC7458131 (glycerol-3-phosphate acyltransferase 5)
- LOC7490955 (phospholipid:diacylglycerol acyltransferase 1)
- LOC18096705 (phosphatidylcholine:diacylglycerol cholinephosphotransferase 1)
- LOC7454998 (diacylglycerol O-acyltransferase 2)
- LOC7474707 (ethanolamine-phosphate cytidylyltransferase)
- LOC7461735 (lysophospholipid acyltransferase LPEAT2)
- LOC18094730 (phosphatidylserine decarboxylase proenzyme 3)
- LOC7473597 (glycerol-3-phosphate dehydrogenase [NAD(+)] GPDHC1, cytosolic)
- LOC7488999 (diacylglycerol kinase 3)
- LOC7469093 (inorganic pyrophosphatase 1)
- LOC7477651 (1-acylglycerol-3-phosphate O-acyltransferase)
- LOC7490191 (diacylglycerol kinase 2)
- LOC7461969 (choline-phosphate cytidylyltransferase 1)
- LOC18099254 (lipid phosphate phosphatase epsilon 1, chloroplastic)
- LOC7479175 (diacylglycerol kinase 2)
- LOC7468048 (glycerol-3-phosphate 2-O-acyltransferase 6)
- LOC18094590 (phosphatidylglycerophosphate phosphatase PTPMT2)
- LOC7492489 (probable choline kinase 3)
- LOC7466403 (serine decarboxylase)
- LOC7483774 (probable 1-acyl-sn-glycerol-3-phosphate acyltransferase 4)
- LOC18100117 (probable ethanolamine kinase)
- LOC7473027 (phosphatidylcholine:diacylglycerol cholinephosphotransferase 1)
- LOC7480052 (1-acyl-sn-glycerol-3-phosphate acyltransferase 3)
- LOC7485925 (choline/ethanolaminephosphotransferase 1)
- LOC7470678 (uncharacterized protein At4g33100)
- LOC7480730 (phosphatidylglycerophosphate phosphatase 1, chloroplastic/mitochondrial)
- LOC7472084 (glycerol-3-phosphate acyltransferase 9)
- LOC127905699 (choline/ethanolaminephosphotransferase 1-like)
- LOC7485457 (1-acyl-sn-glycerol-3-phosphate acyltransferase 2)
- LOC7456394 (probable 1-acyl-sn-glycerol-3-phosphate acyltransferase 5)
- LOC18094119 (glycerol-3-phosphate acyltransferase, chloroplastic)
- LOC7462495 (phosphomethylethanolamine N-methyltransferase)
- LOC112324466 (glycerol-3-phosphate 2-O-acyltransferase 6)
- LOC7468757 (probable choline kinase 3)
- LOC7458479 (choline-phosphate cytidylyltransferase 1)
- LOC7455617 (glycerol-3-phosphate acyltransferase RAM2)
- LOC7479259 (lysophospholipid acyltransferase 1)
- LOC18094257 (phosphatidyl-N-methylethanolamine N-methyltransferase)
- LOC7475706 (phospholipid:diacylglycerol acyltransferase 1)
- LOC18094638 (choline-phosphate cytidylyltransferase 1)
- LOC7459816 (putative lipid phosphate phosphatase 3, chloroplastic)
- LOC7492459 (serine decarboxylase)
- LOC18105014 (lysophospholipid acyltransferase LPEAT1)
- LOC7495492 (lipid phosphate phosphatase epsilon 2, chloroplastic)
- LOC7464639 (glycerol-3-phosphate acyltransferase 1)
- LOC7462766 (probable glycerol-3-phosphate dehydrogenase [NAD(+)] 1, cytosolic)
- LOC7484732 (diacylglycerol kinase 1)
- LOC7453910 (phosphatidylglycerophosphate phosphatase PTPMT2)
- LOC7490464 (ethanolamine-phosphate cytidylyltransferase)
- LOC18095665 (diacylglycerol kinase 1)
- LOC7486728 (phosphomethylethanolamine N-methyltransferase)
- LOC18107695 (diacylglycerol O-acyltransferase 1)
- LOC7475554 (CDP-diacylglycerol--serine O-phosphatidyltransferase 1)
- LOC7455005 (N-acylphosphatidylethanolamine synthase)
- LOC7464884 (lysophospholipid acyltransferase LPEAT2)
- LOC7497406 (diacylglycerol kinase 5)
- LOC7465998 (diacylglycerol kinase 7)
- LOC18104998 (probable 1-acyl-sn-glycerol-3-phosphate acyltransferase 4)
- LOC7462805 (probable choline kinase 2)
- LOC7482863 (CDP-diacylglycerol--serine O-phosphatidyltransferase 1)
- LOC7481417 (probable glycerol-3-phosphate acyltransferase 3)
- LOC7484659 (diacylglycerol O-acyltransferase 1)
- LOC7484004 (1-acyl-sn-glycerol-3-phosphate acyltransferase 2)
- LOC7478365 (phosphatidylserine decarboxylase proenzyme 2)
- LOC7488055 (glycerol-3-phosphate acyltransferase RAM2)
- Potri.001G018500
- LOC7469782 (CDP-diacylglycerol--glycerol-3-phosphate 3-phosphatidyltransferase 2)
- LOC18100223 (lipid phosphate phosphatase gamma)
- LOC7486320 (MICOS complex subunit MIC60)
- LOC7478302 (phosphatidyl-N-methylethanolamine N-methyltransferase)
- LOC18096733 (inorganic pyrophosphatase 2)
- LOC7482627 (ethanolamine-phosphate cytidylyltransferase)
- LOC7490234 (MICOS complex subunit MIC60)
- LOC7455848 (choline-phosphate cytidylyltransferase 2)
- LOC18098005 (putative phospholipid:diacylglycerol acyltransferase 2)
- LOC127904196 (uncharacterized LOC127904196)
- LOC7490916 (lysophospholipid acyltransferase 1)
- LOC7455801 (probable choline kinase 2)

Lipid metabolism > galactolipid and sulfolipid biosynthesis (15):
- LOC7497644 (digalactosyldiacylglycerol synthase 1, chloroplastic)
- LOC7490316 (UTP--glucose-1-phosphate uridylyltransferase 3, chloroplastic)
- LOC18111074 (monogalactosyldiacylglycerol synthase 2, chloroplastic)
- LOC7467588 (phosphatidate phosphatase PAH1)
- LOC7470695 (UDP-sulfoquinovose synthase, chloroplastic)
- LOC18104909 (phosphatidate phosphatase PAH2)
- LOC7464915 (digalactosyldiacylglycerol synthase 2, chloroplastic)
- LOC7468702 (monogalactosyldiacylglycerol synthase, chloroplastic)
- LOC7487460 (sulfoquinovosyl transferase SQD2)
- LOC7465432 (monogalactosyldiacylglycerol synthase, chloroplastic)
- LOC7488093 (digalactosyldiacylglycerol synthase 1, chloroplastic)
- LOC18099909 (monogalactosyldiacylglycerol synthase 2, chloroplastic)
- LOC7468118 (beta-glucosidase-like SFR2, chloroplastic)
- LOC18100636 (phosphatidate phosphatase PAH1)
- LOC7468047 (sulfoquinovosyl transferase SQD2)

Lipid metabolism > sphingolipid biosynthesis (44):
Potri.001G000400 LOC7468461 LOC18105715 LOC18096580 LOC7457410 LOC7466946 LOC7454589 LOC7454972 LOC7485944 LOC7483948 LOC18098404 Potri.005G199901 LOC7480734 LOC7457369 LOC7454301 LOC7471682 LOC18101330 LOC7488010 LOC7477831 LOC7468980 LOC7487719 LOC7457532 LOC7478562 LOC18100466 LOC18103502
LOC7485168 LOC7488046 LOC7492740 LOC7461561 LOC7455507 LOC7492502 LOC7490339 LOC7496138 Potri.002G263300 LOC7462256 LOC18097787 LOC18105569 LOC7497507 LOC18102699 LOC7466949 LOC7492789 LOC7455624 LOC7486392 LOC18103006

Lipid metabolism > phytosterol biosynthesis (46):
LOC18094413, LOC18095100, LOC18099473, LOC18099624, LOC18100073, LOC18100844, LOC18106161, LOC18108234, LOC7453591, LOC7454702, LOC7455518, LOC7455838, LOC7455839, LOC7456835, LOC7458495, LOC7460681, LOC7462453, LOC7463382, LOC7463665, LOC7464422, LOC7467237, LOC7467341, LOC7467358, LOC7468773, LOC7471477,
LOC7472572, LOC7479230, LOC7479326, LOC7480057, LOC7481174, LOC7481517, LOC7481591, LOC7482313, LOC7482314, LOC7482828, LOC7485682, LOC7486672, LOC7488901, LOC7489673, LOC7489674, LOC7490620, LOC7490847, LOC7492281, LOC7494000, LOC7496516, Potri.001G070301

Lipid metabolism > lipid A biosynthesis (6):
- LOC18095915 (probable tetraacyldisaccharide 4'-kinase, mitochondrial)
- LOC7455967 (probable lipid-A-disaccharide synthase, mitochondrial)
- LOC7462673 (probable UDP-3-O-acyl-N-acetylglucosamine deacetylase 1, mitochondrial)
- LOC7484669 (probable acyl-[acyl-carrier-protein]--UDP-N-acetylglucosamine O-acyltransferase, mitochondrial)
- LOC7486501 (probable 3-deoxy-D-manno-octulosonic acid transferase, mitochondrial)
- LOC7490815 (probable UDP-3-O-acylglucosamine N-acyltransferase 2, mitochondrial)

Lipid metabolism > lipid degradation (165):
LOC112323590 LOC112324057 LOC112324710 LOC112326086 LOC127904514 LOC127904515 LOC18094516 LOC18094575 LOC18094658 LOC18096529 LOC18096692 LOC18096711 LOC18096739 LOC18097315 LOC18098347 LOC18099133 LOC18099494 LOC18101054 LOC18101188 LOC18101590 LOC18101815 LOC18101895 LOC18102566 LOC18103734 LOC18104349
LOC18104557 LOC18104877 LOC18104880 LOC18104924 LOC18104927 LOC18105065 LOC18105067 LOC18105288 LOC18105344 LOC18105643 LOC18105644 LOC18106603 LOC18106604 LOC18106977 LOC18107080 LOC18107226 LOC18108740 LOC18108921 LOC18110583 LOC18111124 LOC18111283 LOC7453917 LOC7454324 LOC7454691 LOC7455253
LOC7457871 LOC7459032 LOC7460522 LOC7460573 LOC7461548 LOC7462040 LOC7462766 LOC7463132 LOC7463451 LOC7463837 LOC7464118 LOC7464678 LOC7465546 LOC7466081 LOC7466294 LOC7466892 LOC7467346 LOC7467622 LOC7467713 LOC7468414 LOC7468501 LOC7468533 LOC7468534 LOC7468565 LOC7468593
LOC7468635 LOC7468855 LOC7468920 LOC7469671 LOC7469795 LOC7470100 LOC7470103 LOC7471118 LOC7471610 LOC7471654 LOC7471999 LOC7472317 LOC7473013 LOC7473582 LOC7473597 LOC7475026 LOC7475119 LOC7475751 LOC7475903 LOC7476076 LOC7476291 LOC7476344 LOC7476346 LOC7476384 LOC7477094
LOC7477219 LOC7477953 LOC7477960 LOC7478536 LOC7478556 LOC7478683 LOC7478864 LOC7478921 LOC7479070 LOC7479623 LOC7480040 LOC7480121 LOC7481207 LOC7481465 LOC7481757 LOC7481802 LOC7482193 LOC7482205 LOC7483104 LOC7483110 LOC7483748 LOC7484478 LOC7484584 LOC7485480 LOC7485622
LOC7485908 LOC7487163 LOC7487328 LOC7487445 LOC7487784 LOC7488971 LOC7489583 LOC7489601 LOC7489917 LOC7490070 LOC7490225 LOC7490921 LOC7491783 LOC7491900 LOC7492421 LOC7493203 LOC7493401 LOC7493879 LOC7494030 LOC7494145 LOC7494609 LOC7494669 LOC7495253 LOC7495267 LOC7495849
LOC7496669 LOC7496882 LOC7496896 LOC7496922 LOC7497244 LOC7497613 Potri.009G051900 Potri.012G049101 Potri.012G094532 Potri.014G033500 Potri.014G033600 Potri.014G033900 Potri.014G034000 Potri.017G134200 Potri.019G014390

Lipid metabolism > lipid trafficking (51):
- LOC112323263 (protein TRIGALACTOSYLDIACYLGLYCEROL 2, chloroplastic)
- LOC112326048 (protein TRIGALACTOSYLDIACYLGLYCEROL 3, chloroplastic)
- LOC18094144 (protein FATTY ACID EXPORT 1, chloroplastic)
- LOC18095964 (protein FATTY ACID EXPORT 5)
- LOC18097568 (putative ALA-interacting subunit 4)
- LOC18100943 (ABC transporter D family member 1)
- LOC18105364 (long chain acyl-CoA synthetase 8)
- LOC18105803 (ABC transporter A family member 2)
- LOC18106551 (ALA-interacting subunit 3)
- LOC18106784 (phospholipid-transporting ATPase 2)
- LOC7453644 (synaptotagmin-1)
- LOC7454432 (protein FATTY ACID EXPORT 5)
- LOC7454932 (oxysterol-binding protein-related protein 3B)
- LOC7457755 (altered inheritance rate of mitochondria protein 25)
- LOC7457982 (protein TRIGALACTOSYLDIACYLGLYCEROL 3, chloroplastic)
- LOC7459135 (ALA-interacting subunit 5)
- LOC7460668 (ALA-interacting subunit 1)
- LOC7462436 (protein TRIGALACTOSYLDIACYLGLYCEROL 1, chloroplastic)
- LOC7462854 (protein TRIGALACTOSYLDIACYLGLYCEROL 5, chloroplastic)
- LOC7463156 (long chain acyl-CoA synthetase 9, chloroplastic)
- LOC7463439 (synaptotagmin-3)
- LOC7464559 (ALA-interacting subunit 3)
- LOC7466932 (putative phospholipid-transporting ATPase 9)
- LOC7469154 (long chain acyl-CoA synthetase 9, chloroplastic)
- LOC7469339 (long chain acyl-CoA synthetase 8)
- LOC7471510 (ABC transporter D family member 1)
- LOC7472122 (synaptotagmin-2)
- LOC7472476 (protein FATTY ACID EXPORT 3, chloroplastic)
- LOC7472481 (phospholipid-transporting ATPase 1)
- LOC7473232 (phospholipid-transporting ATPase 3)
- LOC7477805 (probable phospholipid-transporting ATPase 4)
- LOC7479879 (synaptotagmin-3)
- LOC7480808 (probable phospholipid-transporting ATPase 4)
- LOC7484628 (protein FATTY ACID EXPORT 3, chloroplastic)
- LOC7484631 (phospholipid-transporting ATPase 1)
- LOC7484748 (ABC transporter A family member 2)
- LOC7485738 (probable phospholipid-transporting ATPase 4)
- LOC7485932 (putative phospholipid-transporting ATPase 9)
- LOC7486873 (phospholipid-transporting ATPase 1)
- LOC7486874 (phospholipid-transporting ATPase 1)
- LOC7487856 (probable phospholipid-transporting ATPase 8)
- LOC7490079 (putative phospholipid-transporting ATPase 9)
- LOC7490635 (synaptotagmin-2)
- LOC7491586 (phospholipid-transporting ATPase 1)
- LOC7491735 (protein TRIGALACTOSYLDIACYLGLYCEROL 2, chloroplastic)
- LOC7491868 (protein FATTY ACID EXPORT 1, chloroplastic)
- LOC7492406 (phospholipid-transporting ATPase 3)
- LOC7493981 (synaptotagmin-2)
- LOC7496485 (protein TRIGALACTOSYLDIACYLGLYCEROL 4, chloroplastic)
- LOC7497057 (putative ALA-interacting subunit 2)
- Potri.001G337466

Lipid metabolism > lipid droplet-associated activities (30):
- LOC127904872 (oleosin H2-like)
- LOC7478834 (stress-related protein)
- LOC7482780 (REF/SRPP-like protein At1g67360)
- LOC7496652 (oleosin 18.2 kDa)
- LOC7468945 (11-beta-hydroxysteroid dehydrogenase-like 4A)
- LOC7481735 (REF/SRPP-like protein At3g05500)
- LOC7455255 (11-beta-hydroxysteroid dehydrogenase B)
- LOC7463143 (11-beta-hydroxysteroid dehydrogenase-like 4A)
- LOC7482909 (probable peroxygenase 4)
- LOC18104344 (11-beta-hydroxysteroid dehydrogenase B)
- LOC18107599 (oleosin Ara h 15.0101)
- LOC7470729 (oleosin Ara h 15.0101)
- LOC7496840 (oleosin Ara h 10.0101)
- Potri.014G148050
- LOC7477799 (oleosin Cor a 13)
- LOC18109590 (seipin-1)
- LOC18103815 (11-beta-hydroxysteroid dehydrogenase A)
- LOC112324469 (11-beta-hydroxysteroid dehydrogenase-like 4A)
- LOC7481232 (REF/SRPP-like protein At1g67360)
- LOC7459986 (peroxygenase 1)
- LOC7453788 (oleosin H2)
- LOC7484703 (oleosin G)
- LOC7456902 (oleosin Cor a 15)
- LOC7487415 (uncharacterized LOC7487415)
- LOC7462682 (probable peroxygenase 4)
- LOC7484858 (11-beta-hydroxysteroid dehydrogenase-like 4A)
- LOC18098673 (REF/SRPP-like protein At3g05500)
- LOC7497539 (oleosin Cor a 13)
- LOC7463142 (11-beta-hydroxysteroid dehydrogenase A)
- LOC7463809 (seipin-2)
